Organism: Spodoptera exigua. Proteins placed by automatic annotation (unreviewed entries).

Sub-pathway: isocitrate from oxaloacetate
Step 1 of 2: citrate synthase (unknown stereospecificity) (EC 2.3.3.16); citrate (Si)-synthase (EC 2.3.3.1). Genes: HW555_008536 (A0A835L4D7)
  oxaloacetate + acetyl-CoA + H2O = citrate + CoA + H(+) [RHEA:16845]

Sub-pathway: succinate from succinyl-CoA (ligase route)
Step 1 of 1: succinate--CoA ligase (ADP-forming) (EC 6.2.1.5); succinate--CoA ligase (GDP-forming) (EC 6.2.1.4). Genes: HW555_004135 (A0A835GKP6)
  succinate + ATP + CoA = succinyl-CoA + ADP + phosphate [RHEA:17661]
  GTP + succinate + CoA = succinyl-CoA + GDP + phosphate [RHEA:22120]
Step 1 of 1: succinate--CoA ligase (GDP-forming) (EC 6.2.1.4). Genes: HW555_004214 (A0A835GML6)
  GTP + succinate + CoA = succinyl-CoA + GDP + phosphate [RHEA:22120]

Sub-pathway: fumarate from succinate (eukaryal route)
Step 1 of 1: succinate dehydrogenase (EC 1.3.5.1). Genes: HW555_007130 (A0A835GGM2), HW555_006432 (A0A835GHV5), HW555_004443 (A0A835GJ80)
  a quinone + succinate = fumarate + a quinol [RHEA:40523]

Not placed at a step:
Other members. Genes: HW555_009751 (A0A835GBX2), HW555_000585 (A0A835GUI5), HW555_000583 (A0A835L9J1)

Pathway: tricarboxylic acid cycle (carbohydrate metabolism) in Spodoptera exigua.
